# Lipid metabolism > lipid droplet-associated activities > peroxygenase (CALEOSIN/CLO/PXG)

Organism: Cucumis sativus
Source: MapMan bin assignment (MapMan store resource 536)

Genes assigned to this bin (3):
- csav3_2g009920
- csav3_2g012480
- csav3_5g037050

Identifier: 5.8.3
Parent bin: Lipid metabolism > lipid droplet-associated activities
